MapMan bin: Amino acid metabolism > degradation > arginine > urease accessory protein activities > urease accessory protein (ureD)
Species: Erigeron canadensis
Database: MapMan bin assignment (PLAZA 5.0)
Identifier: 4.2.1.3.1
Parent bin: Amino acid metabolism > degradation > arginine > urease accessory protein activities

Genes assigned to this bin (1):
- ECA232G2813
